Selenocompound metabolism - Desulfurococcus amylolyticus 1221n
KEGG pathway dka00450
Organism: Desulfurococcus amylolyticus 1221n (Prokaryotes > Archaea > Thermoproteota > Desulfurococcus)
Derived from the reference map by orthology, which does not show that the pathway is active here.
Class: Metabolism > Metabolism of other amino acids

## Reactions
* L-Selenocysteine => L-Alanine + Hydrogen selenide. L-Selenocysteine + Reduced acceptor <=> Hydrogen selenide + L-Alanine + Acceptor (R03599, EC 4.4.1.16). Catalysed by cysteine desulfurase / selenocysteine lyase: DKAM_0245.
* L-Selenomethionine => Selenomethionyl-tRNA(Met). ATP + L-Selenomethionine + tRNA(Met) <=> AMP + Diphosphate + Selenomethionyl-tRNA(Met) (R04773, EC 6.1.1.10). Catalysed by methionyl-tRNA synthetase: DKAM_0547.
* Selenite => Hydrogen selenide. Hydrogen selenide + 3 NADP+ + 3 H2O <=> Selenite + 3 NADPH + 5 H+ (R03596, EC 1.8.1.9). Catalysed by thioredoxin reductase (NADPH): DKAM_1262.
* Methylselenic acid => Methaneselenol. 2 NADPH + 2 H+ + Methylselenic acid <=> 2 NADP+ + 2 H2O + Methaneselenol (R09372, EC 1.8.1.9). Catalysed by thioredoxin reductase (NADPH): DKAM_1262.
